L-alanine degradation via dehydrogenase pathway in Centipeda infelix ATCC 43532

Class: Amino-acid degradation. Proteins placed by automatic annotation (unreviewed entries).

Sub-pathway: NH(3) and pyruvate from L-alanine
Step 1 of 1: alanine dehydrogenase (EC 1.4.1.1). Genes: HMPREF9334_01262 (G5GPT1)
  L-alanine + NAD(+) + H2O = pyruvate + NH4(+) + NADH + H(+) [RHEA:18405]
